Histidine metabolism in Micromonospora sp. (strain L5)
Subsystem of Path2Models BMID000000140699, a genome-scale metabolic model of Micromonospora sp. (strain L5). It holds 20 reactions and 36 genes.
The model assigns no subsystems; reactions are grouped by the KEGG pathway of their KEGG reaction, so a group may be only a fragment of its pathway. Arrows are two-way because the pipeline did not curate directions.

1. 4-imidazolone-5-propanoate amidohydrolase, EC 3.5.2.7
   H(+) + H2O + 4-Imidazolone-5-propanoate ⇌ H(+) + N-formimidoyl-L-glutamate(1-)  (intracellular)
   Genes: ML5_1426 or MetaCyc_GHVN_1446_MONOMER
   KEGG R02288

2. N-Formimino-L-glutamate formiminohydrolase, EC 3.5.3.8
   H2O + N-formimidoyl-L-glutamate(1-) ⇌ formamide + L-glutamate  (intracellular)
   Genes: MetaCyc_GHVN_3285_MONOMER or MetaCyc_GHVN_5401_MONOMER
   KEGG R02285

3. 5-Amino-2-oxopentanoate:2-oxoglutarate aminotransferase, EC 2.6.1.9
   3-(imidazol-4-yl)-2-oxopropyl phosphate(2-) + L-glutamate ⇌ L-histidinol phosphate(1-) + 2-oxoglutarate  (intracellular)
   Genes: ML5_2673 or ML5_3335 or ML5_3849 or MetaCyc_GHVN_2713_MONOMER or MetaCyc_GHVN_3904_MONOMER
   KEGG R03243

4. R00270
   H(+) + H2O + 4-oxoglutaramate ⇌ H(+) + NH4(+) + 2-oxoglutarate  (intracellular)
   KEGG R00270

5. L-histidine ammonia-lyase (urocanate-forming), EC 4.3.1.3
   NH4(+) + trans-urocanate ⇌ L-histidine zwitterion  (intracellular)
   Genes: ML5_1425 or MetaCyc_GHVN_1445_MONOMER
   KEGG R01168

6. L-histidinal:NAD+ oxidoreductase, EC 1.1.1.23
   H2O + L-histidinal + NAD(+) ⇌ 2 H(+) + NADH(2-) + L-histidine zwitterion  (intracellular)
   Genes: ML5_3848 or MetaCyc_GHVN_3903_MONOMER
   KEGG R01163

7. S-adenosyl-L-methionine:L-histidine N-methyltransferase, EC 2.1.1.-
   H(+) + S-adenosyl-L-homocysteine + N(pros)-methyl-L-histidine ⇌ L-histidine zwitterion + S-adenosyl-L-methionine  (intracellular)
   Genes: ML5_1864 or ML5_4076
   KEGG R01159

8. Imidazole acetaldehyde:NAD+ oxidoreductase, EC 1.2.1.3
   2 H(+) + NADH(2-) + imidazole-4-acetate ⇌ imidazole-4-acetaldehyde + H2O + NAD(+)  (intracellular)
   Genes: ML5_1222 or ML5_4375
   KEGG R04065

9. L-Histidinol:NAD+ oxidoreductase, EC 1.1.1.23
   H(+) + NADH(2-) + L-histidinal ⇌ L-histidinol(1+) + NAD(+)  (intracellular)
   Genes: ML5_3848 or MetaCyc_GHVN_3903_MONOMER
   KEGG R03012

10. L-Histidinol-phosphate phosphohydrolase, EC 3.1.3.15
   L-histidinol(1+) + phosphate ⇌ L-histidinol phosphate(1-) + H2O  (intracellular)
   Genes: ML5_3031 or MetaCyc_GHVN_3074_MONOMER
   KEGG R03013

11. N-Methylhistamine:oxygen oxidoreductase (deaminating) (copper-containing), EC 1.4.3.4
   H2O + N(tele)-methylhistaminium + dioxygen ⇌ NH4(+) + hydrogen peroxide + 1-methylimidazole-4-acetaldehyde  (intracellular)
   Genes: ML5_4821
   KEGG R04674

12. N-Formimino-L-glutamate iminohydrolase, EC 3.5.3.13
   H2O + N-formimidoyl-L-glutamate(1-) ⇌ N-formyl-L-glutamate(2-) + NH4(+)  (intracellular)
   Genes: MetaCyc_GHVN_1447_MONOMER
   KEGG R02286

13. R04558, EC 2.4.2.-, 4.1.3.-
   H(+) + D-erythro-1-(imidazol-4-yl)glycerol 3-phosphate(2-) + 5-amino-1-(5-phospho-D-ribosyl)imidazole-4-carboxamide(2-) + L-glutamate ⇌ 5-[(5-phospho-1-deoxy-D-ribulos-1-ylimino)methylamino]-1-(5-phospho-D-ribosyl)imidazole-4-carboxamide + L-glutamine zwitterion  (intracellular)
   Genes: ML5_3859 or ML5_3852 or MetaCyc_GHVN_3914_MONOMER
   KEGG R04558

14. N-(5'-Phospho-D-ribosylformimino)-5-amino-1- (5''-phospho-D-ribosyl)-4-imidazolecarboxamide ketol-isomerase, EC 5.3.1.16
   1-(5-phospho-D-ribosyl)-5-[(5-phospho-D-ribosylamino)methylideneamino]imidazole-4-carboxamide(4-) ⇌ 5-[(5-phospho-1-deoxy-D-ribulos-1-ylimino)methylamino]-1-(5-phospho-D-ribosyl)imidazole-4-carboxamide  (intracellular)
   Genes: ML5_3854 or MetaCyc_GHVN_3909_MONOMER
   KEGG R04640

15. 4,5-Dihydro-4-oxo-5-imidazolepropanoate hydro-lyase, EC 4.2.1.49
   H(+) + 4-Imidazolone-5-propanoate ⇌ H(+) + H2O + trans-urocanate  (intracellular)
   Genes: ML5_1429 or MetaCyc_GHVN_1449_MONOMER
   KEGG R02914

16. 1-(5-phospho-D-ribosyl)-ATP:diphosphate phospho-alpha-D-ribosyl-transferase, EC 2.4.2.17
   ATP + 5-phosphoribosyl diphosphate ⇌ diphosphate(3-) + 1-(5-phospho-D-ribosyl)-ATP  (intracellular)
   Genes: ML5_2474 or MetaCyc_GHVN_2507_MONOMER
   KEGG R01071

17. Phosphoribosyl-ATP pyrophosphohydrolase, EC 3.6.1.31
   H(+) + diphosphate(3-) + 1-(5-phosphoribosyl)-5'-AMP ⇌ 1-(5-phospho-D-ribosyl)-ATP + H2O  (intracellular)
   Genes: ML5_2473 or MetaCyc_GHVN_2506_MONOMER
   KEGG R04035

18. D-erythro-1-(Imidazol-4-yl)glycerol 3-phosphate hydro-lyase, EC 4.2.1.19
   3-(imidazol-4-yl)-2-oxopropyl phosphate(2-) + H2O ⇌ D-erythro-1-(imidazol-4-yl)glycerol 3-phosphate(2-)  (intracellular)
   Genes: ML5_3850 or MetaCyc_GHVN_3905_MONOMER
   KEGG R03457

19. 1-(5-phospho-D-ribosyl)-AMP 1,6-hydrolase, EC 3.5.4.19
   1-(5-phospho-D-ribosyl)-5-[(5-phospho-D-ribosylamino)methylideneamino]imidazole-4-carboxamide(4-) ⇌ 1-(5-phosphoribosyl)-5'-AMP + H2O  (intracellular)
   Genes: ML5_3875 or MetaCyc_GHVN_3930_MONOMER
   KEGG R04037

20. R04282
   H(+) + H2O + 4-Imidazolone-5-propanoate ⇌ H(+) + formyl-isoglutamine  (intracellular)
   KEGG R04282

Genes: ML5_1426, MetaCyc_GHVN_1446_MONOMER, ML5_1429, MetaCyc_GHVN_1449_MONOMER, ML5_1425, MetaCyc_GHVN_1445_MONOMER, ML5_1222, ML5_4375, ML5_4821, ML5_2474, MetaCyc_GHVN_2507_MONOMER, ML5_3848, MetaCyc_GHVN_3903_MONOMER, ML5_3031, MetaCyc_GHVN_3074_MONOMER, ML5_2673, ML5_3335, ML5_3849, MetaCyc_GHVN_2713_MONOMER, MetaCyc_GHVN_3904_MONOMER, ML5_3850, MetaCyc_GHVN_3905_MONOMER, ML5_3854, MetaCyc_GHVN_3909_MONOMER, ML5_3875, MetaCyc_GHVN_3930_MONOMER, ML5_2473, MetaCyc_GHVN_2506_MONOMER, ML5_3859, ML5_3852, MetaCyc_GHVN_3914_MONOMER, ML5_1864, ML5_4076, MetaCyc_GHVN_3285_MONOMER, MetaCyc_GHVN_5401_MONOMER, MetaCyc_GHVN_1447_MONOMER